Starch and sucrose metabolism - Mycobacterium vicinigordonae
KEGG pathway mgor00500
Organism: Mycobacterium vicinigordonae (Prokaryotes > Bacteria > Actinomycetota > Mycobacterium)
Derived from the reference map by orthology, which does not show that the pathway is active here.
Class: Metabolism > Carbohydrate metabolism

## Glycogen biosynthesis, glucose-1P => glycogen/starch (module M00854, complete in this genome)
1) D-Glucose 1-phosphate => UDP-glucose. UTP + D-Glucose 1-phosphate <=> Diphosphate + UDP-glucose (R00289, EC 2.7.7.9). Catalysed by UTP--glucose-1-phosphate uridylyltransferase: H0P51_23130.
2) UDP-glucose => Amylose. UDP-glucose + Amylose <=> UDP + Amylose (R00292, EC 2.4.1.11). Catalysed by glycogen synthase: H0P51_09220.
3) From the substrate of step 1: D-Glucose 1-phosphate => ADP-glucose. ATP + D-Glucose 1-phosphate <=> Diphosphate + ADP-glucose (R00948, EC 2.7.7.27). Catalysed by glucose-1-phosphate adenylyltransferase: glgC (H0P51_21375).
4) ADP-glucose => Amylose. Reaction R02421. No gene is listed for this step.
5) Amylose <=> Starch (R02110, EC 2.4.1.18). Catalysed by 1,4-alpha-glucan branching enzyme: glgB (H0P51_20305); 1,4-alpha-glucan branching enzyme: H0P51_09225.

## Trehalose biosynthesis, D-glucose-1P => trehalose (module M00565, partly present)
1) D-Glucose 1-phosphate => ADP-glucose. Reaction R00948 (glgC), as in step 3 of module M00854.
2) ADP-glucose => Amylose. Reaction R02421. No gene is listed for this step.
3) Amylose => Starch. Reaction R02110 (glgB, H0P51_09225), as in step 5 of module M00854.
4) Starch => Maltodextrin. Starch + n H2O <=> (n+1) Maltodextrin (R11261, EC 3.2.1.68). Catalysed by isoamylase: glgX (H0P51_12840), glgX (H0P51_14190).
5) Maltodextrin <=> 1-alpha-D-[(1->4)-alpha-D-Glucosyl](n-1)-alpha-D-glucopyranoside (R01824, EC 5.4.99.15). Catalysed by (1->4)-alpha-D-glucan 1-alpha-D-glucosylmutase: treY (H0P51_12835).
6) 1-alpha-D-[(1->4)-alpha-D-Glucosyl](n-1)-alpha-D-glucopyranoside => alpha,alpha-Trehalose. 1-alpha-D-[(1->4)-alpha-D-Glucosyl](n-1)-alpha-D-glucopyranoside + H2O <=> alpha,alpha-Trehalose + Maltodextrin (R11256, EC 3.2.1.141). Catalysed by maltooligosyltrehalose trehalohydrolase: treZ (H0P51_12830).

## Glycogen degradation, glycogen => glucose-6P (module M00855, partly present)
1) Starch => D-Glucose 1-phosphate. Starch + Orthophosphate <=> Amylose + D-Glucose 1-phosphate (R02111, EC 2.4.1.1). Catalysed by glycogen phosphorylase: H0P51_08690, glgP (H0P51_20295); 4-alpha-glucanotransferase: malQ (H0P51_14500).
2) D-Glucose 1-phosphate <=> D-Glucose 6-phosphate (R08639, EC 5.4.2.2). Catalysed by phosphoglucomutase: H0P51_08030.

## Further reactions
  D-Glucose 1-phosphate => CDP-glucose. CTP + D-Glucose 1-phosphate <=> Diphosphate + CDP-glucose (R00956, EC 2.7.7.33). Catalysed by glucose-1-phosphate cytidylyltransferase: rfbF (H0P51_01975), H0P51_22950.
  D-Glucose => D-Glucose 6-phosphate. ATP + D-Glucose <=> ADP + D-Glucose 6-phosphate (R00299, EC 2.7.1.2). Catalysed by glucokinase: H0P51_04920.
  alpha,alpha-Trehalose => D-Glucose. alpha,alpha-Trehalose + H2O <=> 2 D-Glucose (R00010, EC 3.2.1.28). Catalysed by alpha,alpha-trehalase: H0P51_18790.
  D-Glucose 6-phosphate <=> D-Fructose 6-phosphate (R00771, EC 5.3.1.9). Catalysed by glucose-6-phosphate isomerase: pgi (H0P51_23405).
  UDP-glucose + D-Glucose 6-phosphate => alpha,alpha'-Trehalose 6-phosphate. UDP-glucose + alpha-D-Glucose 6-phosphate <=> UDP + alpha,alpha'-Trehalose 6-phosphate (R02737, EC 2.4.1.15). Catalysed by trehalose 6-phosphate synthase: H0P51_25355.
  alpha,alpha'-Trehalose 6-phosphate => alpha,alpha-Trehalose. alpha,alpha'-Trehalose 6-phosphate + H2O <=> alpha,alpha-Trehalose + Orthophosphate (R02778, EC 3.1.3.12). Catalysed by trehalose 6-phosphate phosphatase: otsB (H0P51_05755).
  D-Glucose 1-phosphate + ADP-glucose => alpha-Maltose 1-phosphate. ADP-glucose + D-Glucose 1-phosphate <=> ADP + alpha-Maltose 1-phosphate (R11530, EC 2.4.1.342). Catalysed by alpha-maltose-1-phosphate synthase: glgA (H0P51_21380).
  alpha-Maltose 1-phosphate => Amylose. alpha-Maltose 1-phosphate + Amylose(n) <=> Orthophosphate + Amylose(n+2) (R09994, EC 2.4.99.16). Catalysed by starch synthase (maltosyl-transferring): H0P51_20300.
  Cellobiose => D-Glucose. Cellobiose + H2O <=> 2 D-Glucose (R00306, EC 3.2.1.21). Catalysed by beta-glucosidase: H0P51_02325.
  Cellulose => Cellodextrin. Cellulose + H2O <=> Cellulose + Cellodextrin (R11307, EC 3.2.1.4). Catalysed by endoglucanase: H0P51_00715.
  Cellodextrin => Cellobiose + D-Glucose. Cellodextrin + (n-2) H2O <=> (n-2) D-Glucose + Cellobiose (R02887, EC 3.2.1.21). Catalysed by beta-glucosidase: H0P51_02325.
  Cellodextrin <=> Cellobiose (R11308, EC 3.2.1.4). Catalysed by endoglucanase: H0P51_00715.
  Starch <=> Dextrin + Maltose (R02112, EC 3.2.1.1, 3.2.1.133). Catalysed by cyclomaltodextrinase / maltogenic alpha-amylase / neopullulanase: H0P51_14905; maltose alpha-D-glucosyltransferase / alpha-amylase: treS (H0P51_01675).
  Maltose => D-Glucose. Maltose + H2O <=> 2 D-Glucose (R00028, EC 3.2.1.20). Catalysed by alpha-glucosidase: H0P51_19210.
  Maltose <=> alpha,alpha-Trehalose (R01557, EC 5.4.99.16). Catalysed by maltose alpha-D-glucosyltransferase / alpha-amylase: treS.
  Maltose => D-Glucose + Amylose. Amylose + n D-Glucose <=> n Maltose (R05196, EC 2.4.1.25). Catalysed by 4-alpha-glucanotransferase: malQ.
  Maltose => alpha-Maltose 1-phosphate. ATP + Maltose <=> ADP + alpha-Maltose 1-phosphate (R09945, EC 2.7.1.175). Catalysed by maltokinase: H0P51_01680.
  Cyclomaltodextrin => Maltodextrin. Cyclomaltodextrin + H2O <=> Maltodextrin (R03122, EC 3.2.1.54). Catalysed by cyclomaltodextrinase / maltogenic alpha-amylase / neopullulanase: H0P51_14905.
  Maltodextrin => Maltose. Maltodextrin + H2O <=> Maltose (R11262, EC 3.2.1.1, 3.2.1.133). Catalysed by cyclomaltodextrinase / maltogenic alpha-amylase / neopullulanase: H0P51_14905; maltose alpha-D-glucosyltransferase / alpha-amylase: treS.
  Sucrose => D-Glucose + D-Fructose. Sucrose + H2O <=> D-Fructose + D-Glucose (R00801, EC 3.2.1.20). Catalysed by alpha-glucosidase: H0P51_19210.
  D-Fructose => D-Fructose 6-phosphate. ATP + D-Fructose <=> ADP + D-Fructose 6-phosphate (R00760, EC 2.7.1.4). Catalysed by fructokinase: H0P51_23495.
  beta-D-Glucoside => D-Glucose. beta-D-Glucoside + H2O <=> D-Glucose + ROH (R03527, EC 3.2.1.21). Catalysed by beta-glucosidase: H0P51_02325.

## Modules complete in this genome
  Glycogen biosynthesis, glucose-1P => glycogen/starch (M00854)
